Organism: Trochodendron aralioides
Source: MapMan bin assignment (PLAZA 5.0)

Genes assigned to this bin (3):
- TAR362G1317
- TAR365G0561
- TAR636G0037

MapMan bin: RNA processing > pre-mRNA splicing > spliceosome-associated non-snRNP MOS4-associated complex (MAC) > core components > component MAC3
Identifier: 16.2.5.1.4
Parent bin: RNA processing > pre-mRNA splicing > spliceosome-associated non-snRNP MOS4-associated complex (MAC) > core components
